EMBL GEMs bacterium A37T11: Murein Biosynthesis
Organism: bacterium A37T11
12 reactions and 8 genes.
The model file names no subsystems; reactions are grouped by the subsystem or pathway that their identifiers have in BiGG, VMH, KEGG or MetaCyc, so a group may be only a fragment of its pathway.

reaction | equation | compartment | EC | gene rule | PMID
MDDCP5pp: Murein D,D-carboxypeptidase (murein5p3p) (periplasm) | H2O + Two linked disacharide pentapeptide and tripeptide murein units (uncrosslinked, middle of chain) -> D-Alanine + Two linked disacharide tetrapeptide and tripeptide murein units (uncrosslinked, middle of chain) | periplasm | 3.4.16.4 | WP_092389409.1 | -
MLDCP2Bpp: Murein L,D-carboxypeptidase (murein4p3p) (periplasm) | H2O + Two linked disacharide tetrapeptide and tripeptide murein units (uncrosslinked, middle of chain) -> D-Alanine + Two linked disacharide tripeptide murein units (uncrosslinked, middle of chain) | periplasm | 3.4.17.13 | - | -
MPTG: Murein polymerizing transglycosylase | 2 Undecaprenyl-diphospho-N-acetylmuramoyl-(N-acetylglucosamine)-L-ala-D-glu-meso-2,6-diaminopimeloyl-D-ala-D-ala [cytosol] -> 2 H+ [cytosol] + 2 Undecaprenyl diphosphate [cytosol] + Two linked disacharide pentapeptide murein units (uncrosslinked, middle of chain) [periplasm] | several | - | WP_092388935.1 or WP_092389157.1 or WP_092391063.1 or WP_092391114.1 or WP_092391149.1 | -
MCTP1App: Murein crosslinking transpeptidase 1A:(A2pm->D-ala) (periplasm) | Two linked disacharide pentapeptide murein units (uncrosslinked, middle of chain) -> D-Alanine + Two disacharide linked murein units, pentapeptide crosslinked tetrapeptide (A2pm->D-ala) (middle of chain) | periplasm | - | WP_092390312.1 or WP_092391063.1 | -
MDDCP1pp: Murein D,D-carboxypeptidase (murein5px4p) (periplasm) | H2O + Two disacharide linked murein units, pentapeptide crosslinked tetrapeptide (A2pm->D-ala) (middle of chain) -> D-Alanine + Two disacharide linked murein units, tetrapeptide corsslinked tetrapeptide (A2pm->D-ala) (middle of chain) | periplasm | 3.4.16.4 | WP_092389409.1 | -
MCTP1Bpp: Murein crosslinking transpeptidase 1B:(A2pm->A2pm) (periplasm) | Two linked disacharide pentapeptide murein units (uncrosslinked, middle of chain) -> D-Alanyl-D-alanine + Two disacharide linked murein units, pentapeptide corsslinked tripeptide (A2pm->A2pm) (middle of chain) | periplasm | - | WP_092390312.1 or WP_092391063.1 | -
MDDCP3pp: Murein D,D-carboxypeptidase (murein5p5p) (periplasm) | H2O + Two linked disacharide pentapeptide murein units (uncrosslinked, middle of chain) -> D-Alanine + Two linked disacharide pentapeptide and tetrapeptide murein units (uncrosslinked, middle of chain) | periplasm | 3.4.16.4 | WP_092389409.1 | -
MDDCP4pp: Murein D,D-carboxypeptidase (murein5p4p) (periplasm) | H2O + Two linked disacharide pentapeptide and tetrapeptide murein units (uncrosslinked, middle of chain) -> D-Alanine + Two linked disacharide tetrapeptide murein units (uncrosslinked, middle of chain) | periplasm | 3.4.16.4 | WP_092389409.1 | -
MLDCP1Bpp: Murein L,D-carboxypeptidase (murein4p4p) (periplasm) | H2O + Two linked disacharide tetrapeptide murein units (uncrosslinked, middle of chain) -> D-Alanine + Two linked disacharide tetrapeptide and tripeptide murein units (uncrosslinked, middle of chain) | periplasm | 3.4.17.13 | - | -
MPTG2: Murein polymerizing transglycosylase 2 (three linked units) | Undecaprenyl-diphospho-N-acetylmuramoyl-(N-acetylglucosamine)-L-ala-D-glu-meso-2,6-diaminopimeloyl-D-ala-D-ala [cytosol] + Two linked disacharide pentapeptide murein units (uncrosslinked, middle of chain) [periplasm] -> H+ [cytosol] + Undecaprenyl diphosphate [cytosol] + Three linked disacharide pentapeptide murein units (uncrosslinked, middle of chain) [periplasm] | several | - | WP_092388798.1 or WP_092389157.1 or WP_092391063.1 | -
MCTP2App: Murein crosslinking transpeptidase 1A:(A2pm->D-ala) (periplasm) | Three linked disacharide pentapeptide murein units (uncrosslinked, middle of chain) -> 2 D-Alanine + Three disacharide linked murein units (pentapeptide crosslinked tetrapeptide (A2pm->D-ala) tetrapeptide corsslinked tetrapeptide (A2pm->D-ala)) (middle of chain) | periplasm | - | WP_092390312.1 or WP_092391063.1 | -
MDDCP2pp: Murein D,D-carboxypeptidase (murein5px4px4p) (periplasm) | H2O + Three disacharide linked murein units (pentapeptide crosslinked tetrapeptide (A2pm->D-ala) tetrapeptide corsslinked tetrapeptide (A2pm->D-ala)) (middle of chain) -> D-Alanine + Three disacharide linked murein units (tetrapeptide crosslinked tetrapeptide (A2pm->D-ala) & tetrapeptide corsslinked tetrapeptide (A2pm->D-ala)) (middle of chain) | periplasm | 3.4.16.4 | WP_092389409.1 | -